23S rRNA modification in Furfurilactobacillus rossiae L1

Genome GCF_013394005.1 (Bacilli); 5 of 12 orthologous groups present.

- RlmH, 23S rRNA pseudoU1915 N3-methylase RlmH (COG1576; EC 2.1.1.177): LROSL1_RS12740 (WP_017262512.1, 159 aa)
- RlmL, 23S rRNA G2445 N2-methylase RlmL (COG0116; EC 2.1.1.173): LROSL1_RS06540 (WP_178914108.1, 382 aa)
- RluA, 23S rRNA- or tRNA-specific pseudouridine synthase RluA (COG0564; EC 5.4.99.28;EC 5.4.99.29): LROSL1_RS05665 (WP_178914005.1, 260 aa), LROSL1_RS06570 (WP_178914940.1, 308 aa), LROSL1_RS08810 (WP_178914382.1, 317 aa), LROSL1_RS11230 (WP_225440582.1, 300 aa)
- MrnC, 23S rRNA maturation mini-RNase III (COG1939; EC 3.1.26.-): LROSL1_RS10420 (WP_017260999.1, 136 aa)
- YhaM, 23S rRNA maturation 3'-5' exoribonuclease YhaM (COG3481): LROSL1_RS05450 (WP_178913986.1, 324 aa)
Not found in this genome: RlmE (COG0293), RlmF (COG3129), RlmJ (COG2961), RlmK (COG1092), RlmM (COG2933), RlmN (COG0820), RlhA (COG0826)
